Organism: Mycobacterium liflandii 128FXT. Proteins placed by automatic annotation (unreviewed entries).

Sub-pathway: 5-aminolevulinate from L-glutamyl-tRNA(Glu)
Step 1 of 2: glutamyl-tRNA reductase (EC 1.2.1.70). Genes: hemA (MULP_00874, L7V677)
  (S)-4-amino-5-oxopentanoate + tRNA(Glu) + NADP(+) = L-glutamyl-tRNA(Glu) + NADPH + H(+) [RHEA:12344]
Step 2 of 2: glutamate-1-semialdehyde 2,1-aminomutase (EC 5.4.3.8). Genes: hemL (MULP_00898, L7V696)
  (S)-4-amino-5-oxopentanoate = 5-aminolevulinate [RHEA:14265]

Sub-pathway: coproporphyrinogen-III from 5-aminolevulinate
Step 1 of 4: porphobilinogen synthase (EC 4.2.1.24). Genes: hemB (MULP_00871, L7UZN9)
  2 5-aminolevulinate = porphobilinogen + 2 H2O + H(+) [RHEA:24064]
Step 2 of 4: hydroxymethylbilane synthase (EC 2.5.1.61). Genes: hemC (MULP_00873, L7V377)
  4 porphobilinogen + H2O = hydroxymethylbilane + 4 NH4(+) [RHEA:13185]
Step 4 of 4: uroporphyrinogen decarboxylase (EC 4.1.1.37). Genes: hemE (MULP_02212, L7V6J5)
  uroporphyrinogen III + 4 H(+) = coproporphyrinogen III + 4 CO2 [RHEA:19865]

Pathway: protoporphyrin-IX biosynthesis (porphyrin-containing compound metabolism) in Mycobacterium liflandii 128FXT.
